Organism: Beta vulgaris
Source: MapMan bin assignment (PLAZA 5.0)

Sliding clamp protein (3):
EL10Ac2g04771 EL10Ac5g10804 EL10Ac7g16103

PCNA sliding clamp loader complex (4):
EL10Ac6g14670, EL10Ac5g12744, EL10Ac1g01041, EL10Ac5g11694

MapMan bin: Cell cycle organisation > DNA replication > elongation > DNA-tracking platform
Identifier: 13.2.3.4
Parent bin: Cell cycle organisation > DNA replication > elongation
Child terms with annotated genes: Cell cycle organisation > DNA replication > elongation > DNA-tracking platform > sliding clamp protein (PCNA) (3); Cell cycle organisation > DNA replication > elongation > DNA-tracking platform > PCNA sliding clamp loader complex (4)
